Organism: Calamus simplicifolius
Source: MapMan bin assignment (PLAZA 5.0)

Kleisin-like bridging component (2):
CALSI_Maker00024526, CALSI_Maker00032940

Ubiquitin ligase component (1):
CALSI_Maker00019474

Component (1):
CALSI_Maker00034697

MapMan bin: DNA damage response > homologous recombination repair (HR) > Smc5-Smc6 complex > NSE1-NSE3-NSE4 subcomplex
Identifier: 14.3.6.2
Parent bin: DNA damage response > homologous recombination repair (HR) > Smc5-Smc6 complex
Child terms with annotated genes: DNA damage response > homologous recombination repair (HR) > Smc5-Smc6 complex > NSE1-NSE3-NSE4 subcomplex > Kleisin-like bridging component NSE4 (2); DNA damage response > homologous recombination repair (HR) > Smc5-Smc6 complex > NSE1-NSE3-NSE4 subcomplex > ubiquitin ligase component NSE1 (1); DNA damage response > homologous recombination repair (HR) > Smc5-Smc6 complex > NSE1-NSE3-NSE4 subcomplex > component NSE3 (1)
